A KEGG organism pathway
Organism: Terrisporobacter vanillatitrophus (Prokaryotes > Bacteria > Clostridia > Terrisporobacter)
Projected from a reference pathway through KEGG orthologs, so not all of it need apply to this organism.
Only part of this genome's gene assignments is listed here.

Reaction sequence 1:
Step 1: L-Arginine => Agmatine. L-Arginine <=> Agmatine + CO2 (R00566, EC 4.1.1.19). Catalysed by arginine decarboxylase: speA_1 (TVTCOM_01710), speA_2 (TVTCOM_31860).
Step 2: Agmatine => Putrescine. Agmatine + H2O <=> Putrescine + Urea (R01157, EC 3.5.3.11). Catalysed by agmatinase: speB (TVTCOM_31830).
Step 3: New starting compound: S-Adenosyl-L-methionine => S-Adenosylmethioninamine. S-Adenosyl-L-methionine + H+ <=> S-Adenosylmethioninamine + CO2 (R00178, EC 4.1.1.50). Catalysed by S-adenosylmethionine decarboxylase: speH (TVTCOM_31850).
Step 4: S-Adenosylmethioninamine + Putrescine => Spermidine. S-Adenosylmethioninamine + Putrescine <=> 5'-Methylthioadenosine + Spermidine (R01920, EC 2.5.1.16). Catalysed by spermidine synthase: speE (TVTCOM_31840).

Further reactions:
  (S)-1-Pyrroline-5-carboxylate <=> L-Proline. L-Proline + NADP+ <=> (S)-1-Pyrroline-5-carboxylate + NADPH + H+ (R01251, EC 1.5.1.2). Catalysed by pyrroline-5-carboxylate reductase: proC_1 (TVTCOM_13680), proC_2 (TVTCOM_23950).
  (S)-1-Pyrroline-5-carboxylate <=> L-Proline. L-Proline + NAD+ <=> (S)-1-Pyrroline-5-carboxylate + NADH + H+ (R01248, EC 1.5.1.2). Catalysed by pyrroline-5-carboxylate reductase: proC_1, proC_2.
  L-Arginine => L-Ornithine. L-Arginine + H2O <=> L-Ornithine + Urea (R00551, EC 3.5.3.1). Catalysed by arginase: arg (TVTCOM_23670).
  Agmatine => N-Carbamoylputrescine. Agmatine + H2O <=> N-Carbamoylputrescine + Ammonia (R01416, EC 3.5.3.12). Catalysed by agmatine deiminase: aguA (TVTCOM_09850).
  L-1-Pyrroline-3-hydroxy-5-carboxylate => Hydroxyproline. Hydroxyproline + NAD+ <=> L-1-Pyrroline-3-hydroxy-5-carboxylate + NADH + H+ (R03291, EC 1.5.1.2). Catalysed by pyrroline-5-carboxylate reductase: proC_1, proC_2.
  L-1-Pyrroline-3-hydroxy-5-carboxylate => Hydroxyproline. Hydroxyproline + NADP+ <=> L-1-Pyrroline-3-hydroxy-5-carboxylate + NADPH + H+ (R03293, EC 1.5.1.2). Catalysed by pyrroline-5-carboxylate reductase: proC_1, proC_2.
  L-erythro-4-Hydroxyglutamate => (4R)-4-Hydroxy-2-oxoglutarate. L-erythro-4-Hydroxyglutamate + 2-Oxoglutarate <=> (4R)-4-Hydroxy-2-oxoglutarate + L-Glutamate (R05052, EC 2.6.1.1). Catalysed by aspartate aminotransferase: dapX_1 (TVTCOM_22970).
  D-Proline => 5-Aminopentanoate. 5-Aminopentanoate <=> D-Proline (R02825, EC 1.21.4.1). Catalysed by D-proline reductase (dithiol) PrdB: prdB_1 (TVTCOM_39290).
  Peptide => L-Proline. Peptide + H2O <=> L-Proline + Peptide (R00135, EC 3.4.11.5). Catalysed by proline iminopeptidase: pip (TVTCOM_36760).

This pathway is Arginine and proline metabolism - Terrisporobacter vanillatitrophus.
KEGG pathway tvt00330
Class: Metabolism > Amino acid metabolism

Modules complete in this genome:
  Polyamine biosynthesis, arginine => agmatine => putrescine => spermidine (M00133)
